Protoporphyrin-IX biosynthesis in Eubacterium ramulus

Class: Porphyrin-containing compound metabolism. Proteins placed by automatic annotation (unreviewed entries).

Sub-pathway: 5-aminolevulinate from L-glutamyl-tRNA(Glu)
Step 1 of 2: glutamyl-tRNA reductase (EC 1.2.1.70). Genes: hemA (LG34_12605, A0A2V1JU48)
  (S)-4-amino-5-oxopentanoate + tRNA(Glu) + NADP(+) = L-glutamyl-tRNA(Glu) + NADPH + H(+) [RHEA:12344]
Step 2 of 2: glutamate-1-semialdehyde 2,1-aminomutase (EC 5.4.3.8). Genes: hemL (LG34_12630, A0A2V1JMN6)
  (S)-4-amino-5-oxopentanoate = 5-aminolevulinate [RHEA:14265]

Sub-pathway: coproporphyrinogen-III from 5-aminolevulinate
Step 1 of 4: porphobilinogen synthase (EC 4.2.1.24). Genes: LG34_12625 (A0A2V1JRU6)
  2 5-aminolevulinate = porphobilinogen + 2 H2O + H(+) [RHEA:24064]
